# Arginine and proline metabolism - Christensenella minuta
KEGG pathway cmiu00330
Organism: Christensenella minuta (Prokaryotes > Bacteria > Clostridia > Christensenella)
The steps and any description are KEGG's general ones. This genome's genes are matched to them by orthology.
Class: Metabolism > Amino acid metabolism

Proline biosynthesis, glutamate => proline (module M00015, complete in this genome)
1) L-Glutamate => L-Glutamyl 5-phosphate. ATP + L-Glutamate <=> ADP + L-Glutamyl 5-phosphate (R00239, EC 2.7.2.11). Catalysed by glutamate 5-kinase: B1H56_12520.
2) L-Glutamyl 5-phosphate => L-Glutamate 5-semialdehyde. L-Glutamate 5-semialdehyde + Orthophosphate + NADP+ <=> L-Glutamyl 5-phosphate + NADPH + H+ (R03313, EC 1.2.1.41). Catalysed by glutamate-5-semialdehyde dehydrogenase: B1H56_01525.
3) L-Glutamate 5-semialdehyde <=> (S)-1-Pyrroline-5-carboxylate. L-Glutamate 5-semialdehyde <=> (S)-1-Pyrroline-5-carboxylate + H2O (R03314). Non-enzymatic.
4) (S)-1-Pyrroline-5-carboxylate <=> L-Proline. L-Proline + NADP+ <=> (S)-1-Pyrroline-5-carboxylate + NADPH + H+ (R01251, EC 1.5.1.2). Catalysed by pyrroline-5-carboxylate reductase: proC (B1H56_03715).

Polyamine biosynthesis, arginine => agmatine => putrescine => spermidine (module M00133, partly present)
1) L-Arginine => Agmatine. Reaction R00566. No gene is listed for this step.
2) Agmatine => Putrescine. Reaction R01157. No gene is listed for this step.
3) New starting compound: S-Adenosyl-L-methionine => S-Adenosylmethioninamine. S-Adenosyl-L-methionine + H+ <=> S-Adenosylmethioninamine + CO2 (R00178, EC 4.1.1.50). Catalysed by S-adenosylmethionine decarboxylase: B1H56_09320.
4) S-Adenosylmethioninamine + Putrescine => Spermidine. S-Adenosylmethioninamine + Putrescine <=> 5'-Methylthioadenosine + Spermidine (R01920, EC 2.5.1.16). Catalysed by spermidine synthase: B1H56_09315.

Further reactions
  N4-Acetylaminobutanal => 4-Acetamidobutanoate. N4-Acetylaminobutanal + NAD+ + H2O <=> 4-Acetamidobutanoate + NADH + H+ (R05050, EC 1.2.1.3). Catalysed by aldehyde dehydrogenase (NAD+): B1H56_02180, B1H56_02515.
  (S)-1-Pyrroline-5-carboxylate <=> L-Proline. L-Proline + NAD+ <=> (S)-1-Pyrroline-5-carboxylate + NADH + H+ (R01248, EC 1.5.1.2). Catalysed by pyrroline-5-carboxylate reductase: proC.
  Agmatine => N-Carbamoylputrescine. Agmatine + H2O <=> N-Carbamoylputrescine + Ammonia (R01416, EC 3.5.3.12). Catalysed by agmatine deiminase: aguA (B1H56_06195).
  4-Aminobutyraldehyde => 4-Aminobutanoate. 4-Aminobutyraldehyde + NADP+ + H2O <=> 4-Aminobutanoate + NADPH + H+ (R01986, EC 1.2.1.3). Catalysed by aldehyde dehydrogenase (NAD+): B1H56_02180, B1H56_02515.
  4-Aminobutyraldehyde => 4-Aminobutanoate. 4-Aminobutyraldehyde + NAD+ + H2O <=> 4-Aminobutanoate + NADH + H+ (R02549, EC 1.2.1.3). Catalysed by aldehyde dehydrogenase (NAD+): B1H56_02180, B1H56_02515.
  L-1-Pyrroline-3-hydroxy-5-carboxylate => Hydroxyproline. Hydroxyproline + NAD+ <=> L-1-Pyrroline-3-hydroxy-5-carboxylate + NADH + H+ (R03291, EC 1.5.1.2). Catalysed by pyrroline-5-carboxylate reductase: proC.
  L-1-Pyrroline-3-hydroxy-5-carboxylate => Hydroxyproline. Hydroxyproline + NADP+ <=> L-1-Pyrroline-3-hydroxy-5-carboxylate + NADPH + H+ (R03293, EC 1.5.1.2). Catalysed by pyrroline-5-carboxylate reductase: proC.
  L-erythro-4-Hydroxyglutamate => (4R)-4-Hydroxy-2-oxoglutarate. L-erythro-4-Hydroxyglutamate + 2-Oxoglutarate <=> (4R)-4-Hydroxy-2-oxoglutarate + L-Glutamate (R05052, EC 2.6.1.1). Catalysed by aspartate aminotransferase: B1H56_14150.

Modules complete in this genome
  Proline biosynthesis, glutamate => proline (M00015)
